Organism: Schistosoma japonicum. Proteins placed by automatic annotation (unreviewed entries).

Member: deoxyhypusine monooxygenase (EC 1.14.99.29). Genes: Q5D8I3, EWB00_008000 (A0A4Z2CS09)
  [eIF5A protein]-deoxyhypusine + AH2 + O2 = [eIF5A protein]-hypusine + A + H2O [RHEA:14101]

Pathway: eIF5A hypusination (protein modification) in Schistosoma japonicum.
